One subsystem of EMBL GEMs Pontibacter actiniarum DSM 19842, a genome-scale metabolic model of Pontibacter actiniarum DSM 19842: 112 reactions and 35 genes.
The model file names no subsystems; reactions are grouped by the subsystem or pathway that their identifiers have in BiGG, VMH, KEGG or MetaCyc, so a group may be only a fragment of its pathway.

reaction | equation | compartment | EC | gene rule | PMID
3-oxoacyl-[acyl-carrier-protein] reductase (n-C4:0) | Acetoacetyl-ACP + H+ + NADPH <=> (3R)-3-Hydroxyacyl-[acyl-carrier protein] + NADP+ | cytosol | 1.1.1.100 | WP_025604172.1 or WP_025604629.1 or WP_025608023.1 or WP_025609129.1 | -
3-hydroxyacyl-[acyl-carrier-protein] dehydratase (n-C4:0) | (3R)-3-Hydroxyacyl-[acyl-carrier protein] => But-2-enoyl-[acyl-carrier protein] + H2O | cytosol | 4.2.1.58 | WP_051364427.1 | -
Enoyl-[acyl-carrier-protein] reductase (NADH) (n-C4:0) | But-2-enoyl-[acyl-carrier protein] + H+ + NADH => Butyryl-ACP (n-C4:0ACP) + NAD+ | cytosol | 2.3.1.- | WP_025606644.1 or WP_025607832.1 | -
3-oxoacyl-[acyl-carrier-protein] synthase (n-C6:0) | Butyryl-ACP (n-C4:0ACP) + H+ + Malonyl-[acyl-carrier protein] => 3-Oxohexanoyl-[acyl-carrier protein] + Acyl carrier protein + CO2 | cytosol | 2.3.1.86 | WP_025604747.1 or WP_025609495.1 | -
3-oxoacyl-[acyl-carrier-protein] reductase (n-C6:0) | 3-Oxohexanoyl-[acyl-carrier protein] + H+ + NADPH <=> (R)-3-Hydroxyhexanoyl-[acyl-carrier protein] + NADP+ | cytosol | 2.3.1.86 | WP_025604172.1 or WP_025604629.1 or WP_025608023.1 or WP_025609129.1 | -
3-hydroxyacyl-[acyl-carrier-protein] dehydratase (n-C6:0) | (R)-3-Hydroxyhexanoyl-[acyl-carrier protein] => H2O + Trans-Hex-2-enoyl-[acyl-carrier protein] | cytosol | 4.2.1.59 | WP_051364427.1 | -
Enoyl-[acyl-carrier-protein] reductase (NADH) (n-C6:0) | H+ + NADH + Trans-Hex-2-enoyl-[acyl-carrier protein] => Hexanoyl-ACP (n-C6:0ACP) + NAD+ | cytosol | 2.3.1.- | WP_025606644.1 or WP_025607832.1 | -
3-oxoacyl-[acyl-carrier-protein] synthase (n-C8:0) | H+ + Hexanoyl-ACP (n-C6:0ACP) + Malonyl-[acyl-carrier protein] => 3-Oxooctanoyl-[acyl-carrier protein] + Acyl carrier protein + CO2 | cytosol | 2.3.1.86 | WP_025604747.1 or WP_025609495.1 | -
3-oxoacyl-[acyl-carrier-protein] reductase (n-C8:0) | 3-Oxooctanoyl-[acyl-carrier protein] + H+ + NADPH <=> (R)-3-Hydroxyoctanoyl-[acyl-carrier protein] + NADP+ | cytosol | 2.3.1.86 | WP_025604172.1 or WP_025604629.1 or WP_025608023.1 or WP_025609129.1 | -
3-hydroxyacyl-[acyl-carrier-protein] dehydratase (n-C8:0) | (R)-3-Hydroxyoctanoyl-[acyl-carrier protein] => H2O + Trans-Oct-2-enoyl-[acyl-carrier protein] | cytosol | 4.2.1.59 | WP_051364427.1 | -
Enoyl-[acyl-carrier-protein] reductase (NADH) (n-C8:0) | H+ + NADH + Trans-Oct-2-enoyl-[acyl-carrier protein] => NAD+ + Octanoyl-ACP (n-C8:0ACP) | cytosol | 2.3.1.- | WP_025606644.1 or WP_025607832.1 | -
3-oxoacyl-[acyl-carrier-protein] synthase (n-C10:0) | H+ + Malonyl-[acyl-carrier protein] + Octanoyl-ACP (n-C8:0ACP) => 3-Oxodecanoyl-[acyl-carrier protein] + Acyl carrier protein + CO2 | cytosol | 2.3.1.86 | WP_025604747.1 or WP_025609495.1 | -
3-oxoacyl-[acyl-carrier-protein] reductase (n-C10:0) | 3-Oxodecanoyl-[acyl-carrier protein] + H+ + NADPH <=> (R)-3-Hydroxydecanoyl-[acyl-carrier protein] + NADP+ | cytosol | 2.3.1.86 | WP_025604172.1 or WP_025604629.1 or WP_025608023.1 or WP_025609129.1 | -
3-hydroxyacyl-[acyl-carrier-protein] dehydratase (n-C10:0) | (R)-3-Hydroxydecanoyl-[acyl-carrier protein] => H2O + Trans-Dec-2-enoyl-[acyl-carrier protein] | cytosol | 4.2.1.59 | WP_051364427.1 | -
Enoyl-[acyl-carrier-protein] reductase (NADH) (n-C10:0) | H+ + NADH + Trans-Dec-2-enoyl-[acyl-carrier protein] => Decanoyl-ACP (n-C10:0ACP) + NAD+ | cytosol | 2.3.1.- | WP_025606644.1 or WP_025607832.1 | -
3-oxoacyl-[acyl-carrier-protein] synthase (n-C12:0) | Decanoyl-ACP (n-C10:0ACP) + H+ + Malonyl-[acyl-carrier protein] => 3-Oxododecanoyl-[acyl-carrier protein] + Acyl carrier protein + CO2 | cytosol | 2.3.1.86 | WP_025604747.1 or WP_025609495.1 | -
3-oxoacyl-[acyl-carrier-protein] reductase (n-C12:0) | 3-Oxododecanoyl-[acyl-carrier protein] + H+ + NADPH <=> (R)-3-Hydroxydodecanoyl-[acyl-carrier protein] + NADP+ | cytosol | 2.3.1.86 | WP_025604172.1 or WP_025604629.1 or WP_025608023.1 or WP_025609129.1 | -
3-hydroxyacyl-[acyl-carrier-protein] dehydratase (n-C12:0) | (R)-3-Hydroxydodecanoyl-[acyl-carrier protein] => H2O + Trans-Dodec-2-enoyl-[acyl-carrier protein] | cytosol | 4.2.1.59 | WP_051364427.1 | -
Enoyl-[acyl-carrier-protein] reductase (NADH) (n-C12:0) | H+ + NADH + Trans-Dodec-2-enoyl-[acyl-carrier protein] => Dodecanoyl-ACP (n-C12:0ACP) + NAD+ | cytosol | 2.3.1.- | WP_025606644.1 or WP_025607832.1 | -
3-oxoacyl-[acyl-carrier-protein] synthase (n-C14:0) | Dodecanoyl-ACP (n-C12:0ACP) + H+ + Malonyl-[acyl-carrier protein] => 3-Oxotetradecanoyl-[acyl-carrier protein] + Acyl carrier protein + CO2 | cytosol | 2.3.1.86 | WP_025604747.1 or WP_025609495.1 | -
3-oxoacyl-[acyl-carrier-protein] reductase (n-C14:0) | 3-Oxotetradecanoyl-[acyl-carrier protein] + H+ + NADPH <=> (R)-3-Hydroxytetradecanoyl-[acyl-carrier protein] + NADP+ | cytosol | 2.3.1.86 | WP_025604172.1 or WP_025604629.1 or WP_025608023.1 or WP_025609129.1 | -
3-hydroxyacyl-[acyl-carrier-protein] dehydratase (n-C14:0) | (R)-3-Hydroxytetradecanoyl-[acyl-carrier protein] => H2O + Trans-Tetradec-2-enoyl-[acyl-carrier protein] | cytosol | 4.2.1.59 | WP_051364427.1 | -
Enoyl-[acyl-carrier-protein] reductase (NADH) (n-C14:0) | H+ + NADH + Trans-Tetradec-2-enoyl-[acyl-carrier protein] => Myristoyl-ACP (n-C14:0ACP) + NAD+ | cytosol | 2.3.1.- | WP_025606644.1 or WP_025607832.1 | -
3-oxoacyl-[acyl-carrier-protein] synthase (n-C16:0) | H+ + Malonyl-[acyl-carrier protein] + Myristoyl-ACP (n-C14:0ACP) => 3-Oxohexadecanoyl-[acyl-carrier protein] + Acyl carrier protein + CO2 | cytosol | 2.3.1.86 | WP_025604747.1 or WP_025609495.1 | -
3-oxoacyl-[acyl-carrier-protein] reductase (n-C16:0) | 3-Oxohexadecanoyl-[acyl-carrier protein] + H+ + NADPH <=> R-3-hydroxypalmitoyl-[acyl-carrier protein] + NADP+ | cytosol | 2.3.1.86 | WP_025604172.1 or WP_025604629.1 or WP_025608023.1 or WP_025609129.1 | -
3-hydroxyacyl-[acyl-carrier-protein] dehydratase (n-C16:0) | R-3-hydroxypalmitoyl-[acyl-carrier protein] => H2O + Trans-Hexadec-2-enoyl-[acyl-carrier protein] | cytosol | 4.2.1.59 | WP_051364427.1 | -
Enoyl-[acyl-carrier-protein] reductase (NADH) (n-C16:0) | H+ + NADH + Trans-Hexadec-2-enoyl-[acyl-carrier protein] => NAD+ + Palmitoyl-ACP (n-C16:0ACP) | cytosol | 1.3.1.9 | WP_025606644.1 or WP_025607832.1 | -
3-oxoacyl-[acyl-carrier-protein] synthase (n-C18:0) | H+ + Malonyl-[acyl-carrier protein] + Palmitoyl-ACP (n-C16:0ACP) => 3-Oxooctadecanoyl-[acyl-carrier protein] + Acyl carrier protein + CO2 | cytosol | 2.3.1.41 | WP_025604747.1 or WP_025609495.1 | -
3-oxoacyl-[acyl-carrier-protein] reductase (n-C18:0) | 3-Oxooctadecanoyl-[acyl-carrier protein] + H+ + NADPH <=> (R)-3-Hydroxyoctadecanoyl-[acyl-carrier protein] + NADP+ | cytosol | 1.1.1.100 | WP_025604172.1 or WP_025604629.1 or WP_025608023.1 or WP_025609129.1 | -
3-hydroxyacyl-[acyl-carrier-protein] dehydratase (n-C18:0) | (R)-3-Hydroxyoctadecanoyl-[acyl-carrier protein] => H2O + Trans-octadec-2-enoyl-[acyl-carrier protein] | cytosol | 4.2.1.61 | WP_051364427.1 | -
Enoyl-[acyl-carrier-protein] reductase (NADH) (n-C18:0) | H+ + NADH + Trans-octadec-2-enoyl-[acyl-carrier protein] => NAD+ + Octadecanoyl-ACP (n-C18:0ACP) | cytosol | 1.3.1.9 | WP_025606644.1 or WP_025607832.1 | -
Enoyl-[acyl-carrier-protein] reductase (NADPH) (n-C18:0) | H+ + NADPH + Trans-octadec-2-enoyl-[acyl-carrier protein] => NADP+ + Octadecanoyl-ACP (n-C18:0ACP) | cytosol | 1.3.1.10 | WP_025607832.1 | -
Acyl-[acyl-carrier-protein] synthetase  (n-C14:1) | Acyl carrier protein + ATP + Tetradecenoate (n-C14:1) => AMP + Diphosphate + Cis-tetradec-7-enoyl-[acyl-carrier protein] (n-C14:1) | cytosol | 6.2.1.20 | - | -
3-oxoacyl-[acyl-carrier-protein] synthase (n-C16:1) | H+ + Malonyl-[acyl-carrier protein] + Cis-tetradec-7-enoyl-[acyl-carrier protein] (n-C14:1) => 3-oxo-cis-palm-9-eoyl-[acyl-carrier protein] + Acyl carrier protein + CO2 | cytosol | 2.3.1.41 | WP_025604747.1 or WP_025609495.1 | -
3-oxoacyl-[acyl-carrier-protein] reductase (n-C16:1) | 3-oxo-cis-palm-9-eoyl-[acyl-carrier protein] + H+ + NADPH => (R)-3-hydroxy-cis-palm-9-eoyl-[acyl-carrier protein] + NADP+ | cytosol | 1.1.1.100 | WP_025604172.1 or WP_025604629.1 or WP_025608023.1 or WP_025609129.1 | -
3-hydroxyacyl-[acyl-carrier-protein] dehydratase (n-C16:1) | (R)-3-hydroxy-cis-palm-9-eoyl-[acyl-carrier protein] => H2O + Trans-3-cis-9-palmitoleoyl-[acyl-carrier protein] | cytosol | 4.2.1.61 | WP_051364427.1 | -
Enoyl-[acyl-carrier-protein] reductase (NADH) (n-C16:1) | H+ + NADH + Trans-3-cis-9-palmitoleoyl-[acyl-carrier protein] => Cis-hexadec-9-enoyl-[acyl-carrier protein] (n-C16:1) + NAD+ | cytosol | 1.3.1.9 | WP_025606644.1 or WP_025607832.1 | -
3-oxoacyl-[acyl-carrier-protein] synthase (n-C18:1) | H+ + Cis-hexadec-9-enoyl-[acyl-carrier protein] (n-C16:1) + Malonyl-[acyl-carrier protein] => 3-oxo-cis-vacc-11-enoyl-[acyl-carrier protein] + Acyl carrier protein + CO2 | cytosol | 2.3.1.179 | WP_025604747.1 or WP_025609495.1 | -
3-oxoacyl-[acyl-carrier-protein] reductase (n-C18:1) | 3-oxo-cis-vacc-11-enoyl-[acyl-carrier protein] + H+ + NADPH => (R)-3-hydroxy-cis-vacc-11-enoyl-[acyl-carrier protein] + NADP+ | cytosol | 1.1.1.100 | WP_025604172.1 or WP_025604629.1 or WP_025608023.1 or WP_025609129.1 | -
3-hydroxyacyl-[acyl-carrier-protein] dehydratase (n-C18:1) | (R)-3-hydroxy-cis-vacc-11-enoyl-[acyl-carrier protein] => H2O + Trans-3-cis-11-vacceoyl-[acyl-carrier protein] | cytosol | 4.2.1.61 | WP_051364427.1 | -
Enoyl-[acyl-carrier-protein] reductase (NADH) (n-C18:1) | H+ + NADH + Trans-3-cis-11-vacceoyl-[acyl-carrier protein] => NAD+ + Cis-octadec-11-enoyl-[acyl-carrier protein] (n-C18:1) | cytosol | 1.3.1.9 | WP_025606644.1 or WP_025607832.1 | -
Enoyl-[acyl-carrier-protein] reductase (NADPH) (n-C18:1) | H+ + NADPH + Trans-3-cis-11-vacceoyl-[acyl-carrier protein] => NADP+ + Cis-octadec-11-enoyl-[acyl-carrier protein] (n-C18:1) | cytosol | 1.3.1.10 | WP_025607832.1 | -
Acyl-[acyl-carrier-protein] synthetase  (n-C18:0) | Acyl carrier protein + ATP + Octadecanoate (n-C18:0) => AMP + Octadecanoyl-ACP (n-C18:0ACP) + Diphosphate | cytosol | 6.2.1.20 | - | -
Acyl-[acyl-carrier-protein] synthetase  (n-C12:0) | Acyl carrier protein + ATP + Dodecanoate (n-C12:0) => AMP + Dodecanoyl-ACP (n-C12:0ACP) + Diphosphate | cytosol | 6.2.1. | - | -
Fatty-acyl-ACP hydrolase | Dodecanoyl-ACP (n-C12:0ACP) + H2O => Acyl carrier protein + Dodecanoate (n-C12:0) + H+ | cytosol | 3.1.2.21 | WP_025605282.1 | -
Acyl-[acyl-carrier-protein] synthetase  (n-C8:0) | Acyl carrier protein + ATP + Octanoate (n-C8:0) => AMP + Octanoyl-ACP (n-C8:0ACP) + Diphosphate | cytosol | 6.2.1. | - | -
Fatty-acyl-ACP hydrolase | H2O + Octanoyl-ACP (n-C8:0ACP) => Acyl carrier protein + H+ + Octanoate (n-C8:0) | cytosol | 3.1.2.21 | WP_025605282.1 | -
Fatty-acyl-ACP hydrolase | H2O + Cis-hexadec-9-enoyl-[acyl-carrier protein] (n-C16:1) => Acyl carrier protein + H+ + Hexadecenoate (n-C16:1) | cytosol | 3.1.2.14 | WP_025605282.1 | -
Enoyl-[acyl-carrier-protein] reductase (NADPH) (n-C16:1) | H+ + NADPH + Trans-3-cis-9-palmitoleoyl-[acyl-carrier protein] => Cis-hexadec-9-enoyl-[acyl-carrier protein] (n-C16:1) + NADP+ | cytosol | 1.3.1.10 | WP_025607832.1 | -
Fatty-acyl-ACP hydrolase | H2O + Cis-tetradec-7-enoyl-[acyl-carrier protein] (n-C14:1) => Acyl carrier protein + H+ + Tetradecenoate (n-C14:1) | cytosol | 3.1.2.14 | WP_025605282.1 | -
Fatty-acyl-ACP hydrolase | H2O + Palmitoyl-ACP (n-C16:0ACP) => Acyl carrier protein + H+ + Hexadecanoate (n-C16:0) | cytosol | 3.1.2.14 | WP_025605282.1 | -
Enoyl-[acyl-carrier-protein] reductase (NADPH) (n-C16:0) | H+ + NADPH + Trans-Hexadec-2-enoyl-[acyl-carrier protein] => NADP+ + Palmitoyl-ACP (n-C16:0ACP) | cytosol | 1.3.1.10 | WP_025607832.1 | -
Fatty-acyl-ACP hydrolase | H2O + Myristoyl-ACP (n-C14:0ACP) => Acyl carrier protein + H+ + Tetradecanoate (n-C14:0) | cytosol | 3.1.2.14 | WP_025605282.1 | -
Enoyl-[acyl-carrier-protein] reductase (NADPH) (n-C14:0) | H+ + NADPH + Trans-Tetradec-2-enoyl-[acyl-carrier protein] => Myristoyl-ACP (n-C14:0ACP) + NADP+ | cytosol | 2.3.1.86 | WP_025607832.1 | -
Enoyl-[acyl-carrier-protein] reductase (NADPH) (n-C12:0) | H+ + NADPH + Trans-Dodec-2-enoyl-[acyl-carrier protein] => Dodecanoyl-ACP (n-C12:0ACP) + NADP+ | cytosol | 2.3.1.86 | WP_025607832.1 | -
Fatty-acyl-ACP hydrolase | Decanoyl-ACP (n-C10:0ACP) + H2O => Acyl carrier protein + Decanoate (n-C10:0) + H+ | cytosol | 3.1.2.21 | WP_025605282.1 | -
Enoyl-[acyl-carrier-protein] reductase (NADPH) (n-C10:0) | H+ + NADPH + Trans-Dec-2-enoyl-[acyl-carrier protein] => Decanoyl-ACP (n-C10:0ACP) + NADP+ | cytosol | 2.3.1.86 | WP_025607832.1 | -
Trans-2-decenoyl-ACP isomerase | Trans-Dec-2-enoyl-[acyl-carrier protein] <=> Cis-dec-3-enoyl-[acyl-carrier protein] (n-C10:1) | cytosol | - | - | -
3-oxoacyl-[acyl-carrier-protein] synthase (n-C12:1) | Cis-dec-3-enoyl-[acyl-carrier protein] (n-C10:1) + H+ + Malonyl-[acyl-carrier protein] => 3-oxo-cis-dodec-5-enoyl-[acyl-carrier protein] + Acyl carrier protein + CO2 | cytosol | 2.3.1.41 | WP_025604747.1 or WP_025609495.1 | -
3-oxoacyl-[acyl-carrier-protein] reductase (n-C12:1) | 3-oxo-cis-dodec-5-enoyl-[acyl-carrier protein] + H+ + NADPH => (R)-3-hydroxy-cis-dodec-5-enoyl-[acyl-carrier protein] + NADP+ | cytosol | 1.1.1.100 | WP_025604172.1 or WP_025604629.1 or WP_025608023.1 or WP_025609129.1 | -
3-hydroxyacyl-[acyl-carrier-protein] dehydratase (n-C12:1) | (R)-3-hydroxy-cis-dodec-5-enoyl-[acyl-carrier protein] => H2O + Trans-3-cis-5-dodecenoyl-[acyl-carrier protein] | cytosol | 4.2.1.61 | WP_051364427.1 | -
Enoyl-[acyl-carrier-protein] reductase (NADH) (n-C12:1) | H+ + NADH + Trans-3-cis-5-dodecenoyl-[acyl-carrier protein] => Cis-dodec-5-enoyl-[acyl-carrier protein] (n-C12:1) + NAD+ | cytosol | 1.3.1.9 | WP_025606644.1 or WP_025607832.1 | -
3-oxoacyl-[acyl-carrier-protein] synthase (n-C14:1) | Cis-dodec-5-enoyl-[acyl-carrier protein] (n-C12:1) + H+ + Malonyl-[acyl-carrier protein] => 3-oxo-cis-myristol-7-eoyl-[acyl-carrier protein] + Acyl carrier protein + CO2 | cytosol | 2.3.1.41 | WP_025604747.1 or WP_025609495.1 | -
3-oxoacyl-[acyl-carrier-protein] reductase (n-C14:1) | 3-oxo-cis-myristol-7-eoyl-[acyl-carrier protein] + H+ + NADPH => (R)-3-hydroxy-cis-myristol-7-eoyl-[acyl-carrier protein] + NADP+ | cytosol | 1.1.1.100 | WP_025604172.1 or WP_025604629.1 or WP_025608023.1 or WP_025609129.1 | -
3-hydroxyacyl-[acyl-carrier-protein] dehydratase (n-C14:1) | (R)-3-hydroxy-cis-myristol-7-eoyl-[acyl-carrier protein] => H2O + Trans-3-cis-7-myristoleoyl-[acyl-carrier protein] | cytosol | 4.2.1.61 | WP_051364427.1 | -
Enoyl-[acyl-carrier-protein] reductase (NADH) (n-C14:1) | H+ + NADH + Trans-3-cis-7-myristoleoyl-[acyl-carrier protein] => NAD+ + Cis-tetradec-7-enoyl-[acyl-carrier protein] (n-C14:1) | cytosol | 1.3.1.9 | WP_025606644.1 or WP_025607832.1 | -
Enoyl-[acyl-carrier-protein] reductase (NADPH) (n-C14:1) | H+ + NADPH + Trans-3-cis-7-myristoleoyl-[acyl-carrier protein] => NADP+ + Cis-tetradec-7-enoyl-[acyl-carrier protein] (n-C14:1) | cytosol | 1.3.1.10 | WP_025607832.1 | -
Enoyl-[acyl-carrier-protein] reductase (NADPH) (n-C12:1) | H+ + NADPH + Trans-3-cis-5-dodecenoyl-[acyl-carrier protein] => Cis-dodec-5-enoyl-[acyl-carrier protein] (n-C12:1) + NADP+ | cytosol | 1.3.1.10 | WP_025607832.1 | -
Enoyl-[acyl-carrier-protein] reductase (NADPH) (n-C8:0) | H+ + NADPH + Trans-Oct-2-enoyl-[acyl-carrier protein] => NADP+ + Octanoyl-ACP (n-C8:0ACP) | cytosol | 2.3.1.86 | WP_025607832.1 | -
Enoyl-[acyl-carrier-protein] reductase (NADPH) (n-C6:0) | H+ + NADPH + Trans-Hex-2-enoyl-[acyl-carrier protein] => Hexanoyl-ACP (n-C6:0ACP) + NADP+ | cytosol | 2.3.1.86 | WP_025607832.1 | -
Enoyl-[acyl-carrier-protein] reductase (NADPH) (n-C4:0) | But-2-enoyl-[acyl-carrier protein] + H+ + NADPH => Butyryl-ACP (n-C4:0ACP) + NADP+ | cytosol | 2.3.1.86 | WP_025607832.1 | -
D-alanine-D-alanine ligase (reversible) | 2 D-Alanine + ATP <=> ADP + D-Alanyl-D-alanine + H+ + Phosphate | cytosol | 6.3.2.4 | WP_025607429.1 | -
UDP-N-acetylmuramoyl-L-alanyl-D-glutamyl-meso-2,6-diaminopimeloyl-D-alanyl-D-alanine synthetase | D-Alanyl-D-alanine + ATP + UDP-N-acetylmuramoyl-L-alanyl-D-gamma-glutamyl-meso-2,6-diaminopimelate => ADP + H+ + Phosphate + UDP-N-acetylmuramoyl-L-alanyl-D-glutamyl-meso-2,6-diaminopimeloyl-D-alanyl-D-alanine | cytosol | 6.3.2.10 | WP_025608347.1 | -
Phospho-N-acetylmuramoyl-pentapeptide-transferase (meso-2,6-diaminopimelate) | Undecaprenyl phosphate + UDP-N-acetylmuramoyl-L-alanyl-D-glutamyl-meso-2,6-diaminopimeloyl-D-alanyl-D-alanine => Undecaprenyl-diphospho-N-acetylmuramoyl-L-alanyl-D-glutamyl-meso-2,6-diaminopimeloyl-D-alanyl-D-alanine + UMP | cytosol | 2.7.8.13 | WP_025607085.1 | -
UDP-N-acetylglucosamine-N-acetylmuramyl-(pentapeptide)pyrophosphoryl-undecaprenol N-acetylglucosamine transferase | UDP-N-acetyl-D-glucosamine + Undecaprenyl-diphospho-N-acetylmuramoyl-L-alanyl-D-glutamyl-meso-2,6-diaminopimeloyl-D-alanyl-D-alanine => H+ + Undecaprenyl-diphospho-N-acetylmuramoyl-(N-acetylglucosamine)-L-ala-D-glu-meso-2,6-diaminopimeloyl-D-ala-D-ala + UDP | cytosol | 2.4.1.227 | WP_025607080.1 | -
Fatty-acid-CoA ligase (decanoate transport via vectoral Co-A coupling) | ATP [cytosol] + CoA [cytosol] + Decanoate (n-C10:0) [periplasm] + H+ [periplasm] => AMP [cytosol] + Decanoyl-CoA (n-C10:0CoA) [cytosol] + H+ [cytosol] + Diphosphate [cytosol] | several | - | WP_025608380.1 or WP_036775784.1 | -
Fatty-acid-CoA ligase (dodecanoate transport via vectoral Co-A coupling) | ATP [cytosol] + CoA [cytosol] + Dodecanoate (n-C12:0) [periplasm] + H+ [periplasm] => AMP [cytosol] + Dodecanoyl-CoA (n-C12:0CoA) [cytosol] + H+ [cytosol] + Diphosphate [cytosol] | several | - | WP_025608380.1 or WP_036775784.1 | -
Fatty-acid-CoA ligase (tetradecanoate transport via vectoral Co-A coupling) | ATP [cytosol] + CoA [cytosol] + H+ [periplasm] + Tetradecanoate (n-C14:0) [periplasm] => AMP [cytosol] + H+ [cytosol] + Diphosphate [cytosol] + Tetradecanoyl-CoA (n-C14:0CoA) [cytosol] | several | - | WP_025608380.1 or WP_036775784.1 | -
Fatty-acid-CoA thioesterase (tetradecanoate) | H2O + Tetradecanoyl-CoA (n-C14:0CoA) => CoA + H+ + Tetradecanoate (n-C14:0) | cytosol | 3.1.2.2 | WP_025605508.1 | -
Fatty-acid-CoA ligase (tetradecenoate transport via vectoral Co-A coupling) | ATP [cytosol] + CoA [cytosol] + H+ [periplasm] + Tetradecenoate (n-C14:1) [periplasm] => AMP [cytosol] + H+ [cytosol] + Diphosphate [cytosol] + Tetradecenoyl-CoA (n-C14:1CoA) [cytosol] | several | - | WP_025608380.1 or WP_036775784.1 | -
Fatty-acid-CoA ligase (hexadecanoate transport via vectoral Co-A coupling) | ATP [cytosol] + CoA [cytosol] + H+ [periplasm] + Hexadecanoate (n-C16:0) [periplasm] => AMP [cytosol] + H+ [cytosol] + Palmitoyl-CoA (n-C16:0CoA) [cytosol] + Diphosphate [cytosol] | several | - | WP_025608380.1 or WP_036775784.1 | -
Fatty-acid-CoA thioesterase (hexadecanoate) | H2O + Palmitoyl-CoA (n-C16:0CoA) => CoA + H+ + Hexadecanoate (n-C16:0) | cytosol | 3.1.2.22 | WP_025605508.1 | -
Fatty-acid-CoA ligase (hexadecenoate transport via vectoral Co-A coupling) | ATP [cytosol] + CoA [cytosol] + H+ [periplasm] + Hexadecenoate (n-C16:1) [periplasm] => AMP [cytosol] + H+ [cytosol] + Hexadecenoyl-CoA (n-C16:1CoA) [cytosol] + Diphosphate [cytosol] | several | - | WP_025608380.1 or WP_036775784.1 | -
Fatty-acid-CoA thioesterase (hexadecenoate) | H2O + Hexadecenoyl-CoA (n-C16:1CoA) => CoA + H+ + Hexadecenoate (n-C16:1) | cytosol | - | WP_025605508.1 | -
Fatty-acid-CoA ligase (octadecanoate transport via vectoral Co-A coupling) | ATP [cytosol] + CoA [cytosol] + H+ [periplasm] + Octadecanoate (n-C18:0) [periplasm] => AMP [cytosol] + H+ [cytosol] + Diphosphate [cytosol] + Stearoyl-CoA (n-C18:0CoA) [cytosol] | several | - | WP_025608380.1 or WP_036775784.1 | -
Fatty-acid-CoA thioesterase (octadecanoate) | H2O + Stearoyl-CoA (n-C18:0CoA) => CoA + H+ + Octadecanoate (n-C18:0) | cytosol | 3.1.2.2 | - | -
Fatty-acid-CoA ligase (octadecenoate transport via vectoral Co-A coupling) | ATP [cytosol] + CoA [cytosol] + H+ [periplasm] + Octadecenoate (n-C18:1) [periplasm] => AMP [cytosol] + H+ [cytosol] + Octadecenoyl-CoA (n-C18:1CoA) [cytosol] + Diphosphate [cytosol] | several | - | WP_025608380.1 or WP_036775784.1 | -
Fatty-acid-CoA ligase (hexanoate transport via vectoral Co-A coupling) | ATP [cytosol] + CoA [cytosol] + H+ [periplasm] + Hexanoate (n-C6:0) [periplasm] => AMP [cytosol] + H+ [cytosol] + Hexanoyl-CoA (n-C6:0CoA) [cytosol] + Diphosphate [cytosol] | several | - | WP_025608380.1 or WP_036775784.1 | -
Fatty-acid-CoA ligase (octanoate transport via vectoral Co-A coupling) | ATP [cytosol] + CoA [cytosol] + H+ [periplasm] + Octanoate (n-C8:0) [periplasm] => AMP [cytosol] + H+ [cytosol] + Octanoyl-CoA (n-C8:0CoA) [cytosol] + Diphosphate [cytosol] | several | - | WP_025608380.1 or WP_036775784.1 | -
Glucosamine-1-phosphate N-acetyltransferase | Acetyl-CoA + D-Glucosamine 1-phosphate => N-Acetyl-D-glucosamine 1-phosphate + CoA + H+ | cytosol | 2.3.1.157 | WP_025607598.1 | -
UDP-N-acetylglucosamine diphosphorylase | N-Acetyl-D-glucosamine 1-phosphate + H+ + UTP => Diphosphate + UDP-N-acetyl-D-glucosamine | cytosol | 2.7.7.23 | WP_025607598.1 | -
UDP-N-acetylglucosamine 1-carboxyvinyltransferase | Phosphoenolpyruvate + UDP-N-acetyl-D-glucosamine => Phosphate + UDP-N-acetyl-3-O-(1-carboxyvinyl)-D-glucosamine | cytosol | 2.5.1.7 | WP_025606092.1 | -
UDP-N-acetylenolpyruvoylglucosamine reductase | H+ + NADPH + UDP-N-acetyl-3-O-(1-carboxyvinyl)-D-glucosamine => NADP+ + UDP-N-acetylmuramate | cytosol | 1.3.1.98 | WP_025606109.1 | -
UDP-N-acetylmuramoyl-L-alanine synthetase | L-Alanine + ATP + UDP-N-acetylmuramate => ADP + H+ + Phosphate + UDP-N-acetylmuramoyl-L-alanine | cytosol | 6.3.2.8 | WP_025607078.1 | -
UDP-N-acetylmuramoyl-L-alanyl-D-glutamate synthetase | ATP + D-Glutamate + UDP-N-acetylmuramoyl-L-alanine => ADP + H+ + Phosphate + UDP-N-acetylmuramoyl-L-alanyl-D-glutamate | cytosol | 6.3.2.9 | WP_025607084.1 | -
UDP-N-acetylmuramoyl-L-alanyl-D-glutamyl-meso-2,6-diaminopimelate synthetase | Meso-2,6-Diaminoheptanedioate + ATP + UDP-N-acetylmuramoyl-L-alanyl-D-glutamate => ADP + H+ + Phosphate + UDP-N-acetylmuramoyl-L-alanyl-D-gamma-glutamyl-meso-2,6-diaminopimelate | cytosol | 6.3.2.13 | WP_025607087.1 | -
UTP-glucose-1-phosphate uridylyltransferase (irreversible) | D-Glucose 1-phosphate + H+ + UTP => Diphosphate + UDPglucose | cytosol | 2.7.7.9 | WP_025608502.1 | -
UDPglucose 6-dehydrogenase | H2O + 2 NAD+ + UDPglucose => 3 H+ + 2 NADH + UDP-D-glucuronate | cytosol | 1.1.1.22 | WP_025607883.1 | -
Glutamine-fructose-6-phosphate transaminase | D-Fructose 6-phosphate + L-Glutamine => D-Glucosamine 6-phosphate + L-Glutamate | cytosol | 2.6.1.16 | WP_025608721.1 | -
Phosphoglucosamine mutase | D-Glucosamine 1-phosphate <=> D-Glucosamine 6-phosphate | cytosol | 5.4.2.10 | - | -
Glutamate racemase | D-Glutamate <=> L-Glutamate | cytosol | 5.1.1.3 | WP_025604085.1 | -
Myo-inositol 1-phosphatase | H2O + 1D-myo-Inositol 1-phosphate => Myo-Inositol + Phosphate | cytosol | 3.1.3.25 | WP_025608620.1 | -
Murein polymerizing transglycosylase | 2 Undecaprenyl-diphospho-N-acetylmuramoyl-(N-acetylglucosamine)-L-ala-D-glu-meso-2,6-diaminopimeloyl-D-ala-D-ala => 2 H+ + Two linked disacharide pentapeptide murein units (uncrosslinked, middle of chain) + 2 Undecaprenyl diphosphate | extracellular space | - | WP_025605653.1 | -
Murein crosslinking transpeptidase 1A:(A2pm->D-ala) (periplasm) | Two linked disacharide pentapeptide murein units (uncrosslinked, middle of chain) => D-Alanine + Two disacharide linked murein units, pentapeptide crosslinked tetrapeptide (A2pm->D-ala) (middle of chain) | extracellular space | - | WP_025605653.1 | -
Murein crosslinking transpeptidase 1B:(A2pm->A2pm) (periplasm) | Two linked disacharide pentapeptide murein units (uncrosslinked, middle of chain) => D-Alanyl-D-alanine + Two disacharide linked murein units, pentapeptide corsslinked tripeptide (A2pm->A2pm) (middle of chain) | extracellular space | - | WP_025605653.1 | -
Murein polymerizing transglycosylase 2 (three linked units) | Two linked disacharide pentapeptide murein units (uncrosslinked, middle of chain) + Undecaprenyl-diphospho-N-acetylmuramoyl-(N-acetylglucosamine)-L-ala-D-glu-meso-2,6-diaminopimeloyl-D-ala-D-ala => H+ + Three linked disacharide pentapeptide murein units (uncrosslinked, middle of chain) + Undecaprenyl diphosphate | extracellular space | - | WP_025605653.1 | -
Murein crosslinking transpeptidase 1A:(A2pm->D-ala) (periplasm) | Three linked disacharide pentapeptide murein units (uncrosslinked, middle of chain) => 2 D-Alanine + Three disacharide linked murein units (pentapeptide crosslinked tetrapeptide (A2pm->D-ala) tetrapeptide corsslinked tetrapeptide (A2pm->D-ala)) (middle of chain) | extracellular space | - | WP_025605653.1 | -
Undecaprenyl-diphosphatase (periplasm) | H2O + Undecaprenyl diphosphate => H+ + Phosphate + Undecaprenyl phosphate | extracellular space | - | WP_025605019.1 | -
Undecaprenyl-diphosphatase | H2O + Undecaprenyl diphosphate => H+ + Phosphate + Undecaprenyl phosphate | cytosol | - | WP_025605019.1 | -
Undecaprenyl phosphate 4-amino-4-deoxy L-arabinose synthase | Undecaprenyl phosphate + Uridine 5''-diphospho-{beta}-4-deoxy-4-amino-L-arabinose => Undecaprenyl phosphate-4-amino-4-deoxy-L-arabinose + UDP | cytosol | - | WP_025604047.1 | -
GDP-mannose phyrophosphatase | GDP-D-mannose + H2O => GMP + 2 H+ + D-Mannose 1-phosphate | cytosol | 3.6.1.21 | WP_025604401.1 | -
Mannose-1-phosphate guanylyltransferase (GDP) | GDP + H+ + D-Mannose 1-phosphate => GDP-D-mannose + Phosphate | cytosol | 2.7.7.22 | WP_025604461.1 or WP_025607412.1 or WP_025607598.1 or WP_025609210.1 | -

Genes: WP_051364427.1, WP_025604172.1, WP_025604629.1, WP_025608023.1, WP_025609129.1, WP_025604747.1, WP_025609495.1, WP_025607429.1, WP_025606644.1, WP_025607832.1, WP_025605282.1, WP_025605508.1, WP_025608380.1, WP_036775784.1, WP_025607598.1, WP_025608502.1, WP_025604401.1, WP_025608721.1, WP_025604085.1, WP_025604461.1, WP_025607412.1, WP_025609210.1, WP_025605653.1, WP_025608620.1, WP_025607085.1, WP_025607087.1, WP_025606092.1, WP_025607080.1, WP_025607084.1, WP_025607078.1, WP_025606109.1, WP_025605019.1, WP_025607883.1, WP_025608347.1, WP_025604047.1

Subsystem: Cell Envelope Biosynthesis